Organism: Eucalyptus grandis
Source: EgrandisCyc enzyme list, placed on PMN pathways by enzyme name (computationally predicted pathway/genome database)

Steps:
1. trans-zeatin riboside + H2O + FAD + H+ => adenosine + 3-methyl-4-trans-hydroxy-2-butenal + FADH2 (EC 1.5.99)
   no enzyme is linked to this step in the database
2. cis-zeatin + H2O + FAD + H+ => 3-methyl-4-cis-hydroxy-2-butenal + adenine + FADH2 (EC 1.5.99)
   no enzyme is linked to this step in the database
3. trans-zeatin + H2O + FAD + H+ => adenine + 3-methyl-4-trans-hydroxy-2-butenal + FADH2 (EC 1.5.99)
   enzyme: trans-zeatin:FAD oxidoreductase, encoded by Eucgr.H03198, Eucgr.H03195, Eucgr.H03190, Eucgr.H03393, Eucgr.L01060, Eucgr.C00883, Eucgr.C00881, Eucgr.H03197
4. isopentenyl adenosine + H2O + FAD + H+ => adenosine + 3-methylbut-2-enal + FADH2 (EC 1.5.99)
   no enzyme is linked to this step in the database
5. N6-dimethylallyladenine + FAD + H2O + H+ => 3-methylbut-2-enal + adenine + FADH2 (EC 1.5.99)
   enzyme: isopentenyladenine:FAD oxidoreductase, encoded by Eucgr.H03198, Eucgr.H03195, Eucgr.G03270, Eucgr.H03190, Eucgr.H03393, Eucgr.F01857, Eucgr.L01060, Eucgr.C00883, Eucgr.C00881, Eucgr.K01574, Eucgr.H03197

Genes (11): Eucgr.H03198, Eucgr.H03195, Eucgr.H03190, Eucgr.H03393, Eucgr.L01060, Eucgr.C00883, Eucgr.C00881, Eucgr.H03197, Eucgr.G03270, Eucgr.F01857, Eucgr.K01574

Pathway name: cytokinins degradation

Identifier: PWY-2841
Synonyms: Cytokinins oxidation
Pathway class: Cytokinin Degradation; Metabolic Clusters
Evidence in the reference record: author statement, experimental
References: PMID 11154345, 12721786

Summary (from the reference record of this pathway):
Cytokinins, which are N6-substituted purine derivatives, are a class of plant hormones that plays important physiological roles in plants, from promotion of cell division, to release of lateral buds from apical dominance or delay of senescence. Cytokinin homeostasis is regulated by the rate of biosynthesis, import, conjugation (mainly in the form of glycosides) and degradation. Cytokinins are irreversibly degraded by cytokinin oxidases which catalyse cleavage of the N6-isopentenyl-side chain resulting in formation of adenine-type compounds. Cytokinins isopentenyladenine, zeatins and their ribosides are cleaved in a single enzymatic step by oxidative side chain cleavage. This activity has been recorded in many plants and is thought to plant a key role in controlling cytokinin levels in plants.
